Organism: Solanum tuberosum
Source: MapMan bin assignment (Mercator4 v7, UniTato)

Phosphatidylinositol 4-kinase activities (21):
Soltu.DM.01G027220, Soltu.DM.01G027240, Soltu.DM.01G035110, Soltu.DM.01G040280, Soltu.DM.03G022540, Soltu.DM.04G000250, Soltu.DM.04G010620, Soltu.DM.04G032590, Soltu.DM.05G001470, Soltu.DM.05G020170, Soltu.DM.06G001950, Soltu.DM.06G014500, Soltu.DM.06G025010, Soltu.DM.08G029330, Soltu.DM.09G021670, Soltu.DM.10G012590, Soltu.DM.10G030120, Soltu.DM.11G004590, Soltu.DM.11G008100, Soltu.DM.11G016350, Soltu.DM.11G016840

Phosphatidylinositol 3-phosphate (2):
Soltu.DM.04G010380, Soltu.DM.11G005120

Phosphatidylinositol biosynthesis (12):
Soltu.DM.01G039430, Soltu.DM.01G049680, Soltu.DM.01G049690, Soltu.DM.04G035790, Soltu.DM.07G027920, Soltu.DM.08G002820, Soltu.DM.08G024960, Soltu.DM.09G017900, Soltu.DM.10G000840, Soltu.DM.10G016110, Soltu.DM.10G016230, Soltu.DM.11G015510

Phosphatidylinositol 5-kinase activities (19):
Soltu.DM.10G026640 Soltu.DM.09G005070 Soltu.DM.01G043110 Soltu.DM.10G029620 Soltu.DM.04G010490 Soltu.DM.11G012520 Soltu.DM.06G019910 Soltu.DM.01G035580 Soltu.DM.04G003380 Soltu.DM.05G004760 Soltu.DM.07G006380 Soltu.DM.04G002640 Soltu.DM.10G020750 Soltu.DM.12G008850 Soltu.DM.11G010360 Soltu.DM.12G015850 Soltu.DM.11G010880 Soltu.DM.03G037360 Soltu.DM.05G012830

Phosphatidylinositol phosphatase activities (11):
Soltu.DM.01G047110, Soltu.DM.02G005300, Soltu.DM.02G022690, Soltu.DM.02G028260, Soltu.DM.03G007160, Soltu.DM.03G037310, Soltu.DM.07G006320, Soltu.DM.08G009110, Soltu.DM.10G019590, Soltu.DM.11G012520, Soltu.DM.12G008900

MapMan bin: Multi-process regulation > phosphoinositide signalling > phosphoinositide homeostasis
Identifier: 27.6.2
Parent bin: Multi-process regulation > phosphoinositide signalling
Child terms with annotated genes: Multi-process regulation > phosphoinositide signalling > phosphoinositide homeostasis > phosphatidylinositol 4-kinase activities (21); Multi-process regulation > phosphoinositide signalling > phosphoinositide homeostasis > phosphatidylinositol 3-phosphate homeostasis (2); Multi-process regulation > phosphoinositide signalling > phosphoinositide homeostasis > phosphatidylinositol biosynthesis (12); Multi-process regulation > phosphoinositide signalling > phosphoinositide homeostasis > phosphatidylinositol 5-kinase activities (19); Multi-process regulation > phosphoinositide signalling > phosphoinositide homeostasis > phosphatidylinositol phosphatase activities (11)
